A KEGG organism pathway
Organism: Priestia flexa (Prokaryotes > Bacteria > Bacilli > Priestia)
Projected from a reference pathway through KEGG orthologs, so not all of it need apply to this organism.

## Reaction sequence 1 (genes listed for only part of it)
1) D-Glucose 1-phosphate => UDP-glucose. UTP + D-Glucose 1-phosphate <=> Diphosphate + UDP-glucose (R00289, EC 2.7.7.9). Catalysed by UTP--glucose-1-phosphate uridylyltransferase: BC359_02080, BC359_12805, BC359_15485.
2) UDP-glucose => Amylose. Reaction R00292. No gene is listed for this step.
3) From the substrate of step 1: D-Glucose 1-phosphate => ADP-glucose. ATP + D-Glucose 1-phosphate <=> Diphosphate + ADP-glucose (R00948, EC 2.7.7.27). Catalysed by glucose-1-phosphate adenylyltransferase: BC359_03255, BC359_03260.
4) ADP-glucose => Amylose. ADP-glucose + Amylose <=> ADP + Amylose (R02421, EC 2.4.1.21). Catalysed by starch synthase: BC359_03265.
5) Amylose <=> Starch (R02110, EC 2.4.1.18). Catalysed by 1,4-alpha-glucan branching enzyme: BC359_03250.

## Reaction sequence 2
1) Starch => D-Glucose 1-phosphate. Starch + Orthophosphate <=> Amylose + D-Glucose 1-phosphate (R02111, EC 2.4.1.1). Catalysed by glycogen phosphorylase: BC359_03270; pullulanase: BC359_00485, BC359_03545.
2) D-Glucose 1-phosphate <=> D-Glucose 6-phosphate (R08639, EC 5.4.2.2). Catalysed by phosphoglucomutase: BC359_15425, BC359_17835.

## Further reactions
  D-Glucose => D-Glucose 6-phosphate. ATP + D-Glucose <=> ADP + D-Glucose 6-phosphate (R00299, EC 2.7.1.2). Catalysed by glucokinase: BC359_05220.
  beta-D-Glucose 1-phosphate <=> D-Glucose 6-phosphate (R11310, EC 5.4.2.6). Catalysed by beta-phosphoglucomutase: BC359_01625.
  D-Glucose 6-phosphate <=> D-Fructose 6-phosphate (R00771, EC 5.3.1.9). Catalysed by glucose-6-phosphate isomerase: BC359_03050.
  alpha,alpha'-Trehalose 6-phosphate => D-Glucose + D-Glucose 6-phosphate. H2O + alpha,alpha'-Trehalose 6-phosphate <=> D-Glucose + D-Glucose 6-phosphate (R00837, EC 3.2.1.93). Catalysed by trehalose-6-phosphate hydrolase: BC359_15975.
  alpha,alpha-Trehalose => alpha,alpha'-Trehalose 6-phosphate. alpha,alpha-Trehalose + Protein N(pi)-phospho-L-histidine <=> alpha,alpha'-Trehalose 6-phosphate + Protein histidine (R02780, EC 2.7.1.201). Catalysed by sugar PTS system EIIA component: BC359_07975.
  6-Phospho-beta-D-glucosyl-(1,4)-D-glucose => D-Glucose 6-phosphate + D-Glucose. 6-Phospho-beta-D-glucosyl-(1,4)-D-glucose + H2O <=> D-Glucose + D-Glucose 6-phosphate (R00839, EC 3.2.1.86). Catalysed by 6-phospho-beta-glucosidase: BC359_11040.
  Starch <=> Dextrin + Maltose (R02112, EC 3.2.1.1, 3.2.1.133, 3.2.1.2). Catalysed by alpha-amylase: BC359_01555, BC359_19050; beta-amylase: BC359_08500, BC359_19205; cyclomaltodextrinase / maltogenic alpha-amylase / neopullulanase: BC359_13345.
  Maltose => D-Glucose. Maltose + H2O <=> 2 D-Glucose (R00028, EC 3.2.1.20). Catalysed by alpha-glucosidase: BC359_13810.
  Maltose => Maltose 6'-phosphate. Protein N(pi)-phospho-L-histidine + Maltose <=> Protein histidine + Maltose 6'-phosphate (R04111, EC 2.7.1.208). Catalysed by sugar PTS system EIIA component: BC359_07975; maltose PTS system EIICB or EIICBA component: BC359_01620.
  Maltose 6'-phosphate => Maltose. Maltose 6'-phosphate + H2O <=> Maltose + Orthophosphate (R10486, EC 3.1.3.90). Catalysed by maltose 6'-phosphate phosphatase: BC359_01615.
  Cyclomaltodextrin => Maltodextrin. Cyclomaltodextrin + H2O <=> Maltodextrin (R03122, EC 3.2.1.54). Catalysed by cyclomaltodextrinase / maltogenic alpha-amylase / neopullulanase: BC359_13345.
  Maltodextrin => Maltose. Maltodextrin + H2O <=> Maltose (R11262, EC 3.2.1.1, 3.2.1.133, 3.2.1.2). Catalysed by alpha-amylase: BC359_01555, BC359_19050; beta-amylase: BC359_08500, BC359_19205; cyclomaltodextrinase / maltogenic alpha-amylase / neopullulanase: BC359_13345.
  Sucrose => D-Glucose + D-Fructose. Sucrose + H2O <=> D-Fructose + D-Glucose (R00801, EC 3.2.1.20, 3.2.1.26). Catalysed by alpha-glucosidase: BC359_13810; beta-fructofuranosidase: BC359_08795.
  D-Fructose => D-Fructose 6-phosphate. ATP + D-Fructose <=> ADP + D-Fructose 6-phosphate (R00760, EC 2.7.1.4). Catalysed by fructokinase: BC359_07990.
  Sucrose => Sucrose 6-phosphate. Sucrose + Protein N(pi)-phospho-L-histidine <=> Sucrose 6-phosphate + Protein histidine (R00811, EC 2.7.1.211). Catalysed by sucrose PTS system EIIBCA or EIIBC component: BC359_07985, BC359_08200.
  Sucrose 6-phosphate => D-Fructose + D-Glucose 6-phosphate. Sucrose 6-phosphate + H2O <=> D-Fructose + D-Glucose 6-phosphate (R03921, EC 3.2.1.26). Catalysed by beta-fructofuranosidase: BC359_08795.
  Sucrose => Levan + D-Glucose. D-Glucose + Levan <=> Sucrose + Levan (R05140, EC 2.4.1.10). Catalysed by levansucrase: BC359_01540.
  Levan <=> Levanbiose (R11311, EC 3.2.1.65). Catalysed by levanase: BC359_01545.

This pathway is Starch and sucrose metabolism - Priestia flexa.
KEGG pathway bfx00500
Class: Metabolism > Carbohydrate metabolism

## Modules complete in this genome
  Glycogen biosynthesis, glucose-1P => glycogen/starch (M00854)
